Cyanoamino acid metabolism - Shewanella seohaensis
KEGG pathway sseh00460
Organism: Shewanella seohaensis (Prokaryotes > Bacteria > other Gammaproteobacteria > Shewanella)
Derived from the reference map by orthology, which does not show that the pathway is active here.
Class: Metabolism > Metabolism of other amino acids

## Reactions
- L-Asparagine => L-Aspartate. L-Asparagine + H2O <=> L-Aspartate + Ammonia (R00485, EC 3.5.1.1). Catalysed by L-asparaginase: ansA (N7V09_13495); L-asparaginase / beta-aspartyl-peptidase: N7V09_13905.
- 3-Cyano-L-alanine => gamma-Glutamyl-beta-cyanoalanine. 3-Cyano-L-alanine + L-Glutamate <=> gamma-Glutamyl-beta-cyanoalanine + H2O (R03970, EC 2.3.2.2). Catalysed by gamma-glutamyltranspeptidase / glutathione hydrolase: ggt (N7V09_05625), ggt (N7V09_10895).
- 3-Aminopropiononitrile => gamma-Glutamyl-beta-aminopropiononitrile. 3-Aminopropiononitrile + L-Glutamate <=> gamma-Glutamyl-beta-aminopropiononitrile + H2O (R03971, EC 2.3.2.2). Catalysed by gamma-glutamyltranspeptidase / glutathione hydrolase: ggt.
- Glycine <=> L-Serine. 5,10-Methylenetetrahydrofolate + Glycine + H2O <=> Tetrahydrofolate + L-Serine (R00945, EC 2.1.2.1). Catalysed by glycine hydroxymethyltransferase: N7V09_17780.
